Organism: Streptomyces corchorusii. Proteins placed by automatic annotation (unreviewed entries).

Member: beta-ketoacyl-[acyl-carrier-protein] synthase III (EC 2.3.1.180). Genes: fabH (AQJ11_41255, A0A101PQX2), AQJ11_13620 (A0A101QDK0), fabH (AQJ11_03665, A0A101QMU5), fabH (AQJ11_34770, A0A117QAZ0), fabH (AQJ11_06035, A0A124HPC6)
  malonyl-[ACP] + acetyl-CoA + H(+) = 3-oxobutanoyl-[ACP] + CO2 + CoA [RHEA:12080]
Member: 3-oxoacyl-[acyl-carrier-protein] reductase (EC 1.1.1.100). Genes: AQJ11_20995 (A0A101Q9T4)
  a (3R)-hydroxyacyl-[ACP] + NADP(+) = a 3-oxoacyl-[ACP] + NADPH + H(+) [RHEA:17397]
Member: beta-ketoacyl-[acyl-carrier-protein] synthase I (EC 2.3.1.41); beta-ketoacyl-[acyl-carrier-protein] synthase II (EC 2.3.1.179). Genes: AQJ11_03655 (A0A101QMN0)
  a fatty acyl-[ACP] + malonyl-[ACP] + H(+) = a 3-oxoacyl-[ACP] + holo-[ACP] + CO2 [RHEA:22836]
  (9Z)-hexadecenoyl-[ACP] + malonyl-[ACP] + H(+) = 3-oxo-(11Z)-octadecenoyl-[ACP] + holo-[ACP] + CO2 [RHEA:55040]
Other members. Genes: acpP (AQJ11_03660, A0A101QMG7)

Pathway: fatty acid biosynthesis (lipid metabolism) in Streptomyces corchorusii.
